Cell wall organisation > cutin and suberin > cuticular lipid formation > alkane-forming pathway
Setaria italica, MapMan bin assignment (PLAZA 5.0)

Identifier: 21.9.1.7
Parent bin: Cell wall organisation > cutin and suberin > cuticular lipid formation
Child terms with annotated genes: Cell wall organisation > cutin and suberin > cuticular lipid formation > alkane-forming pathway > CER1-CER3 alkane-forming complex (16)

Cell wall organisation > cutin and suberin > cuticular lipid formation > alkane-forming pathway > CER1-CER3 alkane-forming complex (16):
Seita.1G064400, Seita.1G237600, Seita.1G254000, Seita.1G362700, Seita.2G211600, Seita.3G067500, Seita.3G095800, Seita.3G198900, Seita.4G193700, Seita.5G357900, Seita.5G467800, Seita.6G166000, Seita.7G163300, Seita.9G088600, Seita.9G190600, Seita.9G226100
